IMP biosynthesis via de novo pathway in Nitrobacter winogradskyi Nb-255

Class: Purine metabolism. Proteins placed by automatic annotation (unreviewed entries).

Sub-pathway: IMP from 5-formamido-1-(5-phospho-D-ribosyl)imidazole-4-carboxamide
Step 1 of 1: IMP cyclohydrolase (EC 3.5.4.10); phosphoribosylaminoimidazolecarboxamide formyltransferase (EC 2.1.2.3). Genes: purH (Nwi_0158, Q3SWB5)
  IMP + H2O = 5-formamido-1-(5-phospho-D-ribosyl)imidazole-4-carboxamide [RHEA:18445]
  (6R)-10-formyltetrahydrofolate + 5-amino-1-(5-phospho-beta-D-ribosyl)imidazole-4-carboxamide = 5-formamido-1-(5-phospho-D-ribosyl)imidazole-4-carboxamide + (6S)-5,6,7,8-tetrahydrofolate [RHEA:22192]

Sub-pathway: N(1)-(5-phospho-D-ribosyl)glycinamide from 5-phospho-alpha-D-ribose 1-diphosphate
Step 1 of 2: amidophosphoribosyltransferase (EC 2.4.2.14). Genes: purF (Nwi_2017, Q3SR15)
  5-phospho-beta-D-ribosylamine + L-glutamate + diphosphate = 5-phospho-alpha-D-ribose 1-diphosphate + L-glutamine + H2O [RHEA:14905]
Step 2 of 2: phosphoribosylamine--glycine ligase (EC 6.3.4.13). Genes: purD (Nwi_2552, Q3SPI6)
  5-phospho-beta-D-ribosylamine + glycine + ATP = N(1)-(5-phospho-beta-D-ribosyl)glycinamide + ADP + phosphate + H(+) [RHEA:17453]

Sub-pathway: N(2)-formyl-N(1)-(5-phospho-D-ribosyl)glycinamide from N(1)-(5-phospho-D-ribosyl)glycinamide (10-formyl THF route)
Step 1 of 1: phosphoribosylglycinamide formyltransferase 1 (EC 2.1.2.2). Genes: purN (Nwi_1598, Q3SS82)
  N(1)-(5-phospho-beta-D-ribosyl)glycinamide + (6R)-10-formyltetrahydrofolate = N(2)-formyl-N(1)-(5-phospho-beta-D-ribosyl)glycinamide + (6S)-5,6,7,8-tetrahydrofolate + H(+) [RHEA:15053]

Sub-pathway: 5-amino-1-(5-phospho-D-ribosyl)imidazole from N(2)-formyl-N(1)-(5-phospho-D-ribosyl)glycinamide
Step 1 of 2: phosphoribosylformylglycinamidine synthase (EC 6.3.5.3). Genes: purS (Nwi_1305, Q3ST25)
  N(2)-formyl-N(1)-(5-phospho-beta-D-ribosyl)glycinamide + L-glutamine + ATP + H2O = 2-formamido-N(1)-(5-O-phospho-beta-D-ribosyl)acetamidine + L-glutamate + ADP + phosphate + H(+) [RHEA:17129]

Sub-pathway: 5-amino-1-(5-phospho-D-ribosyl)imidazole-4-carboxylate from 5-amino-1-(5-phospho-D-ribosyl)imidazole (N5-CAIR route)
Step 1 of 2: 5-(carboxyamino)imidazole ribonucleotide synthase (EC 6.3.4.18). Genes: purK (Nwi_1001, Q3STX8)
  5-amino-1-(5-phospho-beta-D-ribosyl)imidazole + hydrogencarbonate + ATP = 5-carboxyamino-1-(5-phospho-D-ribosyl)imidazole + ADP + phosphate + 2 H(+) [RHEA:19317]
Step 2 of 2: 5-(carboxyamino)imidazole ribonucleotide mutase (EC 5.4.99.18). Genes: purE (Nwi_1002, Q3STX7)
  5-carboxyamino-1-(5-phospho-D-ribosyl)imidazole + H(+) = 5-amino-1-(5-phospho-D-ribosyl)imidazole-4-carboxylate [RHEA:13193]

Sub-pathway: 5-amino-1-(5-phospho-D-ribosyl)imidazole-4-carboxamide from 5-amino-1-(5-phospho-D-ribosyl)imidazole-4-carboxylate
Step 1 of 2: phosphoribosylaminoimidazolesuccinocarboxamide synthase (EC 6.3.2.6). Genes: purC (Nwi_1304, Q3ST26)
  5-amino-1-(5-phospho-D-ribosyl)imidazole-4-carboxylate + L-aspartate + ATP = (2S)-2-[5-amino-1-(5-phospho-beta-D-ribosyl)imidazole-4-carboxamido]succinate + ADP + phosphate + 2 H(+) [RHEA:22628]
Step 2 of 2: adenylosuccinate lyase (EC 4.3.2.2). Genes: Nwi_2167 (Q3SQM0)
  N(6)-(1,2-dicarboxyethyl)-AMP = fumarate + AMP [RHEA:16853]
  (2S)-2-[5-amino-1-(5-phospho-beta-D-ribosyl)imidazole-4-carboxamido]succinate = 5-amino-1-(5-phospho-beta-D-ribosyl)imidazole-4-carboxamide + fumarate [RHEA:23920]

Sub-pathway: formate from 10-formyl-5,6,7,8-tetrahydrofolate
Step 1 of 1: formyltetrahydrofolate deformylase (EC 3.5.1.10). Genes: purU (Nwi_2382, Q3SQ05)
  (6R)-10-formyltetrahydrofolate + H2O = (6S)-5,6,7,8-tetrahydrofolate + formate + H(+) [RHEA:19833]
